Organism: Pseudidiomarina aquimaris. Proteins placed by automatic annotation (unreviewed entries).

Sub-pathway: UDP-N-acetyl-alpha-D-glucosamine from N-acetyl-alpha-D-glucosamine 1-phosphate
Step 1 of 1: UDP-N-acetylglucosamine diphosphorylase (EC 2.7.7.23); glucosamine-1-phosphate N-acetyltransferase (EC 2.3.1.157). Genes: glmU (CWE21_10305, A0A432XE23)
  N-acetyl-alpha-D-glucosamine 1-phosphate + UTP + H(+) = UDP-N-acetyl-alpha-D-glucosamine + diphosphate [RHEA:13509]
  alpha-D-glucosamine 1-phosphate + acetyl-CoA = N-acetyl-alpha-D-glucosamine 1-phosphate + CoA + H(+) [RHEA:13725]

Pathway: UDP-N-acetyl-alpha-D-glucosamine biosynthesis (nucleotide-sugar biosynthesis) in Pseudidiomarina aquimaris.
